Glycerophospholipid metabolism in Helicobacter fennelliae MRY12-0050

Class: Membrane lipid metabolism. Proteins placed by automatic annotation (unreviewed entries).

Member: glycerol-3-phosphate dehydrogenase [NAD(P)(+)] (EC 1.1.1.94); glycerol-3-phosphate dehydrogenase (NAD(+)) (EC 1.1.1.8). Genes: gpsA (HFN_1548, T1CML1)
  sn-glycerol 3-phosphate + NAD(+) = dihydroxyacetone phosphate + NADH + H(+) [RHEA:11092]
  sn-glycerol 3-phosphate + NADP(+) = dihydroxyacetone phosphate + NADPH + H(+) [RHEA:11096]
